L-leucine biosynthesis in Adhaeribacter radiodurans

Class: Amino-acid biosynthesis. Proteins placed by automatic annotation (unreviewed entries).

Sub-pathway: L-leucine from 3-methyl-2-oxobutanoate
Step 2 of 4: 3-isopropylmalate dehydratase (EC 4.2.1.33). Genes: leuD (HUW48_22740, A0A7L7LCU7), leuC (HUW48_22735, A0A7L7LDQ1)
  (2R,3S)-3-isopropylmalate = (2S)-2-isopropylmalate [RHEA:32287]
Step 3 of 4: 3-isopropylmalate dehydrogenase (EC 1.1.1.85). Genes: leuB (HUW48_05185, A0A7L7L3T8)
  (2R,3S)-3-isopropylmalate + NAD(+) = 4-methyl-2-oxopentanoate + CO2 + NADH [RHEA:32271]
Step 4 of 4: branched-chain-amino-acid transaminase (EC 2.6.1.42). Genes: HUW48_19580 (A0A7L7LB82)
  L-valine + 2-oxoglutarate = 3-methyl-2-oxobutanoate + L-glutamate [RHEA:24813]
  L-leucine + 2-oxoglutarate = 4-methyl-2-oxopentanoate + L-glutamate [RHEA:18321]
  L-isoleucine + 2-oxoglutarate = (S)-3-methyl-2-oxopentanoate + L-glutamate [RHEA:24801]
